Biotin metabolism in Pseudomonas veronii 1YdBTEX2
Subsystem of Pseudomonas_veronii_1YdBTEX2_SEED_model (auz107/DS_Lab), a genome-scale metabolic model of Pseudomonas veronii 1YdBTEX2. It holds 4 reactions and 6 genes.
The model file names no subsystems; reactions are grouped by the subsystem or pathway that their identifiers have in BiGG, VMH, KEGG or MetaCyc, so a group may be only a fragment of its pathway.

reaction | equation | compartment | EC | gene rule | PMID
6-Carboxyhexanoyl-CoA:L-alanine C-carboxyhexanoyltransferase | H+ + Pimeloyl-CoA + L-Alanine → CO2 + 8-Amino-7-oxononanoate + CoA | cytosol_0 | 2.3.1.47 | kb|g.31903.CDS.1295 or kb|g.31903.CDS.3744 | -
S-Adenosyl-L-methionine:8-amino-7-oxononanoate aminotransferase | S-Adenosyl-L-methionine + 8-Amino-7-oxononanoate ⇌ S-Adenosyl-4-methylthio-2-oxobutanoate + 7-8-Diaminononanoate | cytosol_0 | 2.6.1.62 | kb|g.31903.CDS.795 or kb|g.31903.CDS.2259 | -
7,8-Diaminononanoate:carbon-dioxide cyclo-ligase | ATP + CO2 + 7-8-Diaminononanoate → Dethiobiotin + 3 H+ + Phosphate + ADP | cytosol_0 | 6.3.3.3 | kb|g.31903.CDS.3085 | -
Biotin:CoA ligase (AMP-forming) | PPi + Biotinyl-5-AMP → H+ + ATP + BIOT | cytosol_0 | 6.3.4.10 | kb|g.31903.CDS.4306 | -

Genes: kb|g.31903.CDS.1295, kb|g.31903.CDS.3744, kb|g.31903.CDS.4306, kb|g.31903.CDS.3085, kb|g.31903.CDS.795, kb|g.31903.CDS.2259